Organism: Hyaloscypha variabilis F. Proteins placed by automatic annotation (unreviewed entries).

Sub-pathway: 2-hydroxy-3-oxobutyl phosphate from D-ribulose 5-phosphate
Step 1 of 1: 3,4-dihydroxy-2-butanone-4-phosphate synthase (EC 4.1.99.12). Genes: L207DRAFT_457997 (A0A2J6RSP6)
  D-ribulose 5-phosphate = (2S)-2-hydroxy-3-oxobutyl phosphate + formate + H(+) [RHEA:18457]

Sub-pathway: riboflavin from 2-hydroxy-3-oxobutyl phosphate and 5-amino-6-(D-ribitylamino)uracil
Step 1 of 2: 6,7-dimethyl-8-ribityllumazine synthase (EC 2.5.1.78). Genes: L207DRAFT_596911 (A0A2J6RNE5)
  (2S)-2-hydroxy-3-oxobutyl phosphate + 5-amino-6-(D-ribitylamino)uracil = 6,7-dimethyl-8-(1-D-ribityl)lumazine + phosphate + 2 H2O + H(+) [RHEA:26152]

Pathway: riboflavin biosynthesis (cofactor biosynthesis) in Hyaloscypha variabilis F.
